Galactose degradation II

Organism: Cucumis melo
Source: Plant Reactome R-CML-1119452; GO: beta-D-galactose catabolic process via UDP-galactose, Leloir pathway (GO:0033499)

Inferred computationally, by protein orthology, from the curated rice pathway; names of forms and residue numbers follow that pathway's proteins.

Part of: Carbohydrate metabolism

Steps, following the curated links (steps without a link are placed after those that make their inputs), forming a cycle whose starting point here is arbitrary:

Step 1: UTP--glucose-1-phosphate uridylyltransferase
Inputs: PPi + UDP-Glc
Outputs: G1P + UTP
Takes place in: cytosol
Catalysed by: MELO3C020244.2, UTP:glucose-1-phosphate uridylyltransferase activity (EC 2.7.7.9)
Where:
  UDP-Glc = UDP-alpha-D-glucose(2-)
  G1P = alpha-D-glucose 1-phosphate(2-)
Follows, from another pathway: Phosphoglucomutase (in Starch biosynthesis)
Next: step 3, step 2
Leads on, in another pathway, to: Phosphoglucomutase (in Starch biosynthesis); Sucrose-phosphate synthase (in Sucrose biosynthesis); Phosphoglucomutase (plastid stroma) (in Starch biosynthesis)

Step 2: UDP-glucose 4-epimerase
Inputs: UDP-Gal
Outputs: UDP-Glc
Takes place in: cytosol
Catalysed by: UDP-glucose 4-epimerase, UDP-glucose 4-epimerase activity (EC 5.1.3.2)
Where:
  UDP-Gal = UDP-alpha-D-galactose(2-)
  UDP-glucose 4-epimerase = any of LOC103482717, Homologues of NAD dependent epimerase/dehydratase family protein (LOC_OS09G15420.1)
  Homologues of NAD dependent epimerase/dehydratase family protein (LOC_OS09G15420.1) = any of LOC103493104, LOC103482842
Next: step 3, step 1

Step 3: Sucrose synthase
Inputs: Fru + UDP-Glc
Outputs: Suc + UDP
Takes place in: cytosol
Catalysed by: sucrose synthase, sucrose synthase activity (EC 2.4.1.13)
Where:
  Fru = D-fructose
  Suc = sucrose
  sucrose synthase = any of MELO3C015552.2, Homologues of sucrose synthase (LOC_OS04G24430.1), LOC103494755
  Homologues of sucrose synthase (LOC_OS04G24430.1) = any of MELO3C025101.2, MELO3C001956.2
Next: step 1

Step 4: Galactokinase
Inputs: ATP + Gal
Outputs: Gal1P + ADP
Takes place in: cytosol
Catalysed by: MELO3C006726.2, galactokinase activity (EC 2.7.1.6)
Where:
  Gal = aldehydo-D-galactose
  Gal1P = alpha-D-galactose 1-phosphate

Participating genes (9): LOC103482717, LOC103482842, LOC103493104, LOC103494755, MELO3C001956.2, MELO3C006726.2, MELO3C015552.2, MELO3C020244.2, MELO3C025101.2